MapMan bin: Cytoskeleton organisation > microfilament network > actin polymerisation > Arp2/3 actin polymerization initiation complex > component Arp2
Species: Physcomitrium patens
Database: MapMan bin assignment (MapMan store resource 542)
Identifier: 20.2.2.1.1
Parent bin: Cytoskeleton organisation > microfilament network > actin polymerisation > Arp2/3 actin polymerization initiation complex

Genes assigned to this bin (1):
- pp3c18_1690v3.1
